7,8-dihydroneopterin triphosphate biosynthesis in Desertihabitans brevis

Class: Cofactor biosynthesis. Proteins placed by automatic annotation (unreviewed entries).

Sub-pathway: 7,8-dihydroneopterin triphosphate from GTP
Step 1 of 1: GTP cyclohydrolase I (EC 3.5.4.16). Genes: folE (DT076_12715, A0A367YW99)
  GTP + H2O = 7,8-dihydroneopterin 3'-triphosphate + formate + H(+) [RHEA:17473]
